Organism: Medicago truncatula

Inferred computationally, by protein orthology, from the curated rice pathway; names of forms and residue numbers follow that pathway's proteins.

Steps:

Reaction 1: Spermine synthase
Equation: dc-AdoMet + SPM => 5'-methylthioadenosine + SPN
Location: cytosol
Enzyme or catalyst: spermidine synthase, spermine synthase activity (EC 2.5.1.22)
Where:
  dc-AdoMet = S-adenosylmethioninaminium
  SPM = spermidine(3+)
  5'-methylthioadenosine = 5'-S-methyl-5'-thioadenosine
  SPN = spermine(4+)
  spermidine synthase = any of Homologues of spermidine synthase (LOC_OS06G33710.1), LOC25489544
  Homologues of spermidine synthase (LOC_OS06G33710.1) = any of LOC11417417, LOC25482358

Members (3): LOC11417417, LOC25482358, LOC25489544

Pathway: Spermine biosynthesis
Plant Reactome R-MTR-1119317; GO: spermine biosynthetic process (GO:0006597)

Parent pathway: Amine and polyamine biosynthesis